A KEGG organism pathway
Organism: Candidatus Pelagisphaera phototrophica (Prokaryotes > Bacteria > Verrucomicrobiota > Pelagisphaera)
Projected from a reference pathway through KEGG orthologs, so not all of it need apply to this organism.

[Reaction sequence 1]
Step 1: 3-Phospho-D-glycerate => 3-Phosphonooxypyruvate. 3-Phospho-D-glycerate + NAD+ <=> 3-Phosphonooxypyruvate + NADH + H+ (R01513, EC 1.1.1.95). Catalysed by D-3-phosphoglycerate dehydrogenase / 2-oxoglutarate reductase: serA (GA004_17270).
Step 2: 3-Phosphonooxypyruvate => O-Phospho-L-serine. O-Phospho-L-serine + 2-Oxoglutarate <=> 3-Phosphonooxypyruvate + L-Glutamate (R04173, EC 2.6.1.52). Catalysed by phosphoserine aminotransferase: GA004_06840.
Step 3: O-Phospho-L-serine => L-Serine. O-Phospho-L-serine + H2O <=> L-Serine + Orthophosphate (R00582, EC 3.1.3.3). Catalysed by phosphoserine / homoserine phosphotransferase: thrH (GA004_12150).

[Reaction sequence 2 (genes listed for only part of it)]
Step 1: Glycine => L-Serine. 5,10-Methylenetetrahydrofolate + Glycine + H2O <=> Tetrahydrofolate + L-Serine (R00945, EC 2.1.2.1). Catalysed by glycine hydroxymethyltransferase: GA004_17615.
Step 2: L-Serine => Hydroxypyruvate. L-Serine + Glyoxylate <=> Hydroxypyruvate + Glycine (R00588, EC 2.6.1.45). Catalysed by alanine-glyoxylate transaminase / serine-glyoxylate transaminase / serine-pyruvate transaminase: GA004_15750.
Step 3: Hydroxypyruvate => D-Glycerate. D-Glycerate + NAD+ <=> Hydroxypyruvate + NADH + H+ (R01388, EC 1.1.1.29). Catalysed by glycerate dehydrogenase: GA004_10910.
Step 4: D-Glycerate => 2-Phospho-D-glycerate. Reaction R08572. No gene is listed for this step.
Step 5: 2-Phospho-D-glycerate <=> Phosphoenolpyruvate. 2-Phospho-D-glycerate <=> Phosphoenolpyruvate + H2O (R00658, EC 4.2.1.11). Catalysed by enolase 1/2/3: eno (GA004_08890).
Step 6: Phosphoenolpyruvate => Oxaloacetate. Reaction R00345. No gene is listed for this step.
Step 7: Oxaloacetate => (S)-Malate. (S)-Malate + NAD+ <=> Oxaloacetate + NADH + H+ (R00342, EC 1.1.1.37). Catalysed by malate dehydrogenase: GA004_02870.
Step 8: (S)-Malate => L-Malyl-CoA. Reaction R01256. No gene is listed for this step.
Step 9: L-Malyl-CoA => Glyoxylate. Reaction R00473. No gene is listed for this step.
Step 10: Glyoxylate => Glycine. Reaction R00588 (GA004_15750), as in step 2 of reaction sequence 2.

[Reaction sequence 3 (genes listed for only part of it)]
Step 1: D-Ribulose 5-phosphate + Formaldehyde <=> D-arabino-Hex-3-ulose 6-phosphate (R05338, EC 4.1.2.43). Catalysed by 3-hexulose-6-phosphate synthase: GA004_12635.
Step 2: D-arabino-Hex-3-ulose 6-phosphate => D-Fructose 6-phosphate. Reaction R05339. No gene is listed for this step.
Step 3: D-Fructose 6-phosphate => D-Fructose 1,6-bisphosphate. ATP + D-Fructose 6-phosphate <=> ADP + D-Fructose 1,6-bisphosphate (R00756, EC 2.7.1.11). Catalysed by ATP-dependent phosphofructokinase / diphosphate-dependent phosphofructokinase: GA004_02100.
Step 4: D-Fructose 1,6-bisphosphate <=> D-Glyceraldehyde 3-phosphate. D-Fructose 1,6-bisphosphate <=> Glycerone phosphate + D-Glyceraldehyde 3-phosphate (R01068, EC 4.1.2.13). Catalysed by fructose-bisphosphate aldolase, class II: fbaA (GA004_17450); fructose-bisphosphate aldolase, class I: GA004_09425.

[Further reactions]
* Acetyl phosphate <=> Acetyl-CoA. Acetyl-CoA + Orthophosphate <=> CoA + Acetyl phosphate (R00230, EC 2.3.1.8). Catalysed by phosphate acetyltransferase: GA004_06825.
* Acetate <=> Acetyl-CoA. ATP + Acetate + CoA <=> AMP + Diphosphate + Acetyl-CoA (R00235, EC 6.2.1.1). Catalysed by acetyl-CoA synthetase: acs (GA004_09260).
* (2R)-3-Sulfolactate => 3-Sulfopyruvate. (2R)-3-Sulfolactate + NAD+ <=> 3-Sulfopyruvate + NADH + H+ (R07136, EC 1.1.1.37). Catalysed by malate dehydrogenase: GA004_02870.
* L-Serine => 5,10-Methylenetetrahydromethanopterin. L-Serine + 5,6,7,8-Tetrahydromethanopterin <=> 5,10-Methylenetetrahydromethanopterin + Glycine + H2O (R09099, EC 2.1.2.1). Catalysed by glycine hydroxymethyltransferase: GA004_17615.
* 2-Phospho-D-glycerate <=> 3-Phospho-D-glycerate (R01518, EC 5.4.2.12). Catalysed by 2,3-bisphosphoglycerate-independent phosphoglycerate mutase: gpmI (GA004_15220).

This pathway is Methane metabolism - Candidatus Pelagisphaera phototrophica.
KEGG pathway ppht00680
Class: Metabolism > Energy metabolism

[Modules complete in this genome]
* Serine biosynthesis, glycerate-3P => serine (M00020)
